Organism: Spinacia oleracea
Source: PlantRegMap
Method: promoter scan with the factor's binding motif, no further support

Genes with the motif in their promoter (114):
Sp_208251z13612 Sp_208591z14569 Sp_199571z10803 Sp_093270_totw Sp_071941z2517 Sp_208211z13213 Sp_074390_cxok Sp_197470_msiw Sp_179331z8187 Sp_047050_qjrz Sp_141040_qmwp Sp_202921z11354 Sp_208211z13212 Sp_208251z13540 Sp_208431z13946 Sp_083461z2960 Sp_122310_uzgg Sp_208391z13818 Sp_178090_mekh Sp_208231z13334 Sp_210351z16968 Sp_208211z13254 Sp_044911z1690 Sp_208251z13513 Sp_082070_jdwe
Sp_190341z9589 Sp_098530_sims Sp_078211z2706 Sp_195651z10283 Sp_207900_mtje Sp_098030_tqhm Sp_086190_tdeg Sp_142740_oimh Sp_143960_yemn Sp_214830_dgyw Sp_002480_fihh Sp_143671z5545 Sp_209801z16568 Sp_208231z13389 Sp_020280_hqdp Sp_208231z13410 Sp_076560_mxct Sp_039200_mjyr Sp_077060_ucsn Sp_027660_rpqn Sp_050861z1851 Sp_035470_jjrg Sp_005341z263 Sp_066950_zday Sp_142461z5484
Sp_168930_pmsq Sp_138860_putq Sp_130660_zddm Sp_034161z1297 Sp_035570_wcjk Sp_208121z12892 Sp_134491z5137 Sp_200420_azhy Sp_015340_kwih Sp_079891z2774 Sp_208391z13819 Sp_125590_osmk Sp_187790_tjdp Sp_187961z9238 Sp_208441z14000 Sp_177920_tjqh Sp_081770_wmzp Sp_079771z2769 Sp_049790_guws Sp_164781z7013 Sp_178020_yppy Sp_005351z333 Sp_005351z359 Sp_179250_wgfc Sp_195631z10249
Sp_158811z6473 Sp_179411z8197 Sp_211901z17759 Sp_208121z12891 Sp_208041z12648 Sp_086200_ecoy Sp_118291z4509 Sp_208031z12573 Sp_208181z13089 Sp_015770_nwrs Sp_188160_zkoh Sp_179070_gyzn Sp_032230_fcyz Sp_174010_tsyx Sp_208131z12923 Sp_204541z11775 Sp_022600_xpwu Sp_070510_pgck Sp_208251z13538 Sp_208181z13081 Sp_208231z13411 Sp_202931z11454 Sp_151620_gzig Sp_181110_sqqh Sp_083461z2959
Sp_005341z264 Sp_199031z10719 Sp_092010_ciys Sp_140210_crie Sp_034161z1298 Sp_068281z2388 Sp_181981z8480 Sp_207481z12174 Sp_116110_dayf Sp_208961z15494 Sp_133220_ytmt Sp_098160_foey Sp_005351z360 Sp_208251z13599

Regulon: Sp_212040_dcah targets
